MapMan bin: Cellular respiration > oxidative phosphorylation > cytochrome c reductase complex > peptidase component MPP heterodimer > subunit beta
Species: Carica papaya
Database: MapMan bin assignment (PLAZA 5.0)
Identifier: 2.4.3.3.2
Parent bin: Cellular respiration > oxidative phosphorylation > cytochrome c reductase complex > peptidase component MPP heterodimer

Genes assigned to this bin (1):
- Cpa.g.sc14.163
